Sulfur metabolism - Parabacteroides goldsteinii
KEGG pathway pgol00920
Organism: Parabacteroides goldsteinii (Prokaryotes > Bacteria > Bacteroidota > Parabacteroides)
Genes are placed on KEGG's reference pathway by orthology. The organism may not use every step.
Class: Metabolism > Energy metabolism

Cysteine biosynthesis, serine => cysteine (module M00021, complete in this genome)
1. L-Serine => O-Acetyl-L-serine. L-Serine + Acetyl-CoA <=> O-Acetyl-L-serine + CoA (R00586, EC 2.3.1.30). Catalysed by serine O-acetyltransferase: K6V26_09190, K6V26_10585, K6V26_23180.
2. O-Acetyl-L-serine + Hydrogen sulfide => L-Cysteine. O-Acetyl-L-serine + Hydrogen sulfide <=> L-Cysteine + Acetate (R00897, EC 2.5.1.47). Catalysed by cysteine synthase: cysK (K6V26_12390).

Further reactions
- Sulfate <=> Adenylyl sulfate. ATP + Sulfate <=> Diphosphate + Adenylyl sulfate (R00529, EC 2.7.7.4). Catalysed by sulfate adenylyltransferase subunit 1: cysN (K6V26_10135); sulfate adenylyltransferase subunit 2: cysD (K6V26_10140).
- Adenylyl sulfate => 3'-Phosphoadenylyl sulfate. ATP + Adenylyl sulfate <=> ADP + 3'-Phosphoadenylyl sulfate (R00509, EC 2.7.1.25). Catalysed by adenylylsulfate kinase: cysC (K6V26_10145).
- Thiosulfate => Tetrathionate. 2 Thiosulfate + Decylubiquinone <=> Tetrathionate + Decylubiquinol (R07177, EC 1.8.5.2). Catalysed by thiosulfate dehydrogenase (quinone): K6V26_07855; thiosulfate dehydrogenase (quinone) large subunit: K6V26_04335, K6V26_28035.
- 3'-Phosphoadenylyl sulfate => Adenylyl sulfate. 3'-Phosphoadenylyl sulfate + H2O <=> Adenylyl sulfate + Orthophosphate (R00508, EC 3.1.3.7). Catalysed by 3'(2'), 5'-bisphosphate nucleotidase: cysQ (K6V26_10155); bifunctional oligoribonuclease and PAP phosphatase NrnA: K6V26_13455.
- Hydrogen sulfide => Polysulfide. n Hydrogen sulfide + n Quinone <=> Polysulfide + n Hydroquinone (R10152, EC 1.8.5.4). Catalysed by sulfide:quinone oxidoreductase: K6V26_19670.
- L-Homoserine => O-Succinyl-L-homoserine. Succinyl-CoA + L-Homoserine <=> CoA + O-Succinyl-L-homoserine (R01777, EC 2.3.1.46). Catalysed by homoserine O-succinyltransferase/O-acetyltransferase: metA (K6V26_03060).

Modules complete in this genome
- Cysteine biosynthesis, serine => cysteine (M00021)
